# Styrene degradation - Acinetobacter soli
KEGG pathway asol00643
Organism: Acinetobacter soli (Prokaryotes > Bacteria > other Gammaproteobacteria > Acinetobacter)
The steps and any description are KEGG's general ones. This genome's genes are matched to them by orthology.
Class: Metabolism > Xenobiotics biodegradation and metabolism

## Reactions
4-Maleylacetoacetate <=> 4-Fumarylacetoacetate (R03181, EC 5.2.1.2). Catalysed by maleylacetoacetate isomerase: BEN76_12745.
4-Fumarylacetoacetate => Fumarate + Acetoacetate. Acetoacetate + Fumarate <=> 4-Fumarylacetoacetate + H2O (R01364, EC 3.7.1.2). Catalysed by fumarylacetoacetase: BEN76_12740.
Acrylamide => Acrylic acid. Acrylic acid + Ammonia <=> Acrylamide + H2O (R05551, EC 3.5.1.4). Catalysed by amidase: BEN76_04965.
Phenylacetaldehyde => Phenylacetic acid. Phenylacetaldehyde + NAD+ + H2O <=> Phenylacetic acid + NADH + H+ (R02536, EC 1.2.1.39). Catalysed by phenylacetaldehyde dehydrogenase: BEN76_16485.
2-Phenylacetamide => Phenylacetic acid. 2-Phenylacetamide + H2O <=> Phenylacetic acid + Ammonia (R02540, EC 3.5.1.4). Catalysed by amidase: BEN76_04965.
